Alanine and Aspartate Metabolism in Marinactinospora thermotolerans DSM 45154
Subsystem of EMBL GEMs Marinactinospora thermotolerans DSM 45154, a genome-scale metabolic model of Marinactinospora thermotolerans DSM 45154. It holds 7 reactions and 9 genes.
The model file names no subsystems; reactions are grouped by the subsystem or pathway that their identifiers have in BiGG, VMH, KEGG or MetaCyc, so a group may be only a fragment of its pathway.

1. Alanine racemase (ALAR), EC 5.1.1.1
   L-Alanine ⇌ D-Alanine  (cytosol)
   Genes: WP_078763294.1

2. L-alanine transaminase (ALATA_L), EC 2.6.1.2
   2-Oxoglutarate + L-Alanine ⇌ L-Glutamate + Pyruvate  (cytosol)
   Genes: WP_078761322.1 or WP_078762046.1 or WP_078763337.1

3. Aspartate transaminase (ASPTA), EC 2.6.1.1
   2-Oxoglutarate + L-Aspartate ⇌ L-Glutamate + Oxaloacetate  (cytosol)
   Genes: WP_078759754.1 or WP_078761322.1 or WP_078762046.1 or WP_078763241.1

4. L-asparaginase (ASNNpp), EC 3.5.1.38
   L-Asparagine + H2O → L-Aspartate + Ammonium  (periplasm)

5. L-asparaginase (ASNN), EC 3.5.1.38
   L-Asparagine + H2O → L-Aspartate + Ammonium  (cytosol)
   Genes: WP_078759539.1

6. Asparagine synthase (glutamine-hydrolysing) (ASNS1), EC 6.3.5.4
   L-Aspartate + ATP + L-Glutamine + H2O → AMP + L-Asparagine + L-Glutamate + H+ + Diphosphate  (cytosol)
   Genes: WP_078763207.1

7. L-aspartate oxidase (ASPO1), EC 1.4.3.2
   L-Aspartate + H2O + O2 → Hydrogen peroxide + Ammonium + Oxaloacetate  (cytosol)
   Genes: WP_078763159.1